Lipid IV(A) biosynthesis in Ferrimonas aestuarii

Class: Glycolipid biosynthesis. Proteins placed by automatic annotation (unreviewed entries).

Sub-pathway: lipid IV(A) from (3R)-3-hydroxytetradecanoyl-[acyl-carrier-protein] and UDP-N-acetyl-alpha-D-glucosamine
Step 1 of 6: acyl-[acyl-carrier-protein]--UDP-N-acetylglucosamine O-acyltransferase (EC 2.3.1.129). Genes: lpxA (FCL42_18505, A0A4V5NVK2)
  a (3R)-hydroxyacyl-[ACP] + UDP-N-acetyl-alpha-D-glucosamine = a UDP-3-O-[(3R)-3-hydroxyacyl]-N-acetyl-alpha-D-glucosamine + holo-[ACP] [RHEA:67812]
Step 2 of 6: UDP-3-O-acyl-N-acetylglucosamine deacetylase (EC 3.5.1.108). Genes: lpxC (FCL42_14185, A0A4U1BNM9)
  a UDP-3-O-[(3R)-3-hydroxyacyl]-N-acetyl-alpha-D-glucosamine + H2O = a UDP-3-O-[(3R)-3-hydroxyacyl]-alpha-D-glucosamine + acetate [RHEA:67816]
Step 4 of 6: UDP-2,3-diacylglucosamine diphosphatase (EC 3.6.1.54). Genes: lpxH (FCL42_00405, A0A4U1BSC3)
  UDP-2-N,3-O-bis[(3R)-3-hydroxytetradecanoyl]-alpha-D-glucosamine + H2O = 2-N,3-O-bis[(3R)-3-hydroxytetradecanoyl]-alpha-D-glucosaminyl 1-phosphate + UMP + 2 H(+) [RHEA:25213]
Step 6 of 6: tetraacyldisaccharide 4'-kinase (EC 2.7.1.130). Genes: lpxK (FCL42_01950, A0A4U1BVP1)
  a lipid A disaccharide + ATP = a lipid IVA + ADP + H(+) [RHEA:67840]
